Novosphingobium capsulatum HAMBI_0103
=====================================

Carbohydrate-active enzymes of this genome, by CAZy family (locus or protein name [GenBank protein]).
Taxonomy ID: 13688
Lineage: cellular organisms; Bacteria; Pseudomonadati; Pseudomonadota; Alphaproteobacteria; Sphingomonadales; Sphingomonadaceae; Novosphingobium
Glycoside Hydrolases (GH) in 86 proteins; GlycosylTransferases (GT) in 40 proteins; Carbohydrate Esterases (CE) in 4 proteins; Carbohydrate-Binding Modules (CBM) in 6 proteins

GH1
  U0041_04420 [WQD93848.1]
  U0041_01685 [WQD93333.1]
  U0041_19095 [WQD95189.1]
GH2
  U0041_11235 [WQD91588.1]
  U0041_05765 [WQD94091.1]
  U0041_08310 (GalA) [WQD94569.1]
  U0041_19485 [WQD95264.1]
  U0041_05755 (GalA) [WQD94089.1]
GH2+CBM57
  U0041_00655 [WQD93148.1]
GH3
  U0041_05770 [WQD94092.1]
  U0041_15100 [WQD92306.1]
  U0041_12870 [WQD94884.1]
  U0041_16770 (NagZ) [WQD92619.1]
  U0041_05700 [WQD94079.1]
  U0041_11245 [WQD91590.1]
  U0041_10890 [WQD91522.1]
  U0041_20000 [WQD95359.1]
  U0041_20015 [WQD95362.1]
GH4
  U0041_19490 [WQD95392.1]
GH5
  U0041_04900 [WQD93931.1]
  U0041_20605 [WQD95027.1]
GH6
  U0041_10880 [WQD91520.1]
GH8
  U0041_00765 [WQD93167.1]
GH13
  U0041_12830 (AmyA) [WQD91881.1]
  U0041_07755 [WQD94465.1]
  U0041_11185 (fragment) [WQD91579.1]
  U0041_07760 [WQD94466.1]
GH15
  U0041_01105 [WQD93229.1]
GH16
  U0041_05685 [WQD94076.1]
GH18+CE4+GT2
  U0041_01220 [WQD93250.1]
GH19
  U0041_16415 [WQD92553.1]
  U0041_03520 [WQD93673.1]
GH20
  U0041_05760 [WQD94090.1]
GH23
  U0041_08835 [WQD94669.1]
  U0041_10325 [WQD91417.1]
  U0041_12650 [WQD91846.1]
  U0041_04055 [WQD93780.1]
  U0041_15155 [WQD92316.1]
  U0041_18520 [WQD94926.1]
  U0041_21810 [WQD95599.1]
GH24
  U0041_17615 [WQD92778.1]
GH25
  U0041_03710 [WQD93711.1]
  U0041_03715 [WQD93712.1]
  U0041_01925 [WQD93377.1]
  U0041_03730 [WQD93715.1]
GH27
  U0041_20345 [WQD94979.1]
GH29
  U0041_20635 [WQD95033.1]
  U0041_05780 [WQD94093.1]
  U0041_09135 [WQD94726.1]
GH30
  U0041_20005 [WQD95360.1]
GH31
  U0041_20640 [WQD95034.1]
GH35
  U0041_20630 [WQD95032.1]
  U0041_09175 (fragment) [WQD94734.1]
  U0041_09170 (fragment) [WQD94733.1]
GH36
  U0041_12290 [WQD91782.1]
GH37
  U0041_19725 (TreA) [WQD95308.1]
GH39
  U0041_00585 [WQD93134.1]
  U0041_20670 [WQD95407.1]
GH42
  U0041_09095 [WQD94718.1]
GH43+CBM91
  U0041_00490 [WQD93116.1]
  U0041_20145 [WQD95387.1]
GH51
  U0041_15065 [WQD92299.1]
GH53
  U0041_08305 [WQD94568.1]
GH55
  U0041_04660 [WQD94807.1]
GH68
  U0041_12285 [WQD91781.1]
GH78
  U0041_09150 [WQD94729.1]
  U0041_10545 [WQD91455.1]
GH92
  U0041_19515 [WQD95269.1]
  U0041_05740 [WQD94086.1]
GH97
  U0041_06210 [WQD94173.1]
  U0041_07750 [WQD94464.1]
GH102
  U0041_03305 [WQD93630.1]
GH103
  U0041_11760 [WQD94868.1]
GH106
  U0041_09145 [WQD94728.1]
  U0041_12880 [WQD91890.1]
GH125
  U0041_05775 [WQD94822.1]
GH130
  U0041_09700 [WQD91298.1]
  U0041_06855 [WQD94297.1]
  U0041_20550 [WQD95017.1]
  U0041_00405 [WQD94931.1]
GH137
  U0041_09090 [WQD94717.1]
GH171
  U0041_13800 [WQD92063.1]
GH186
  U0041_08180 [WQD94548.1]
GH188
  U0041_11155 [WQD91573.1]
GT2
  U0041_17820 [WQD92812.1]
  U0041_06045 [WQD94144.1]
  U0041_06675 [WQD94263.1]
  U0041_03220 [WQD93619.1]
  U0041_04910 [WQD93933.1]
  U0041_17825 [WQD92813.1]
  U0041_08185 (MdoH) [WQD94549.1]
GT4
  U0041_06145 [WQD94162.1]
  U0041_15000 [WQD92286.1]
  U0041_04850 [WQD93921.1]
  U0041_14500 [WQD92192.1]
  U0041_08120 [WQD94536.1]
  U0041_04970 [WQD93945.1]
  U0041_04955 (fragment) [WQD93942.1]
  U0041_12825 [WQD91880.1]
  U0041_07090 [WQD94834.1]
  U0041_16860 [WQD92636.1]
  U0041_06090 [WQD94153.1]
  U0041_08200 [WQD94843.1]
  U0041_06080 [WQD94151.1]
  U0041_14935 [WQD92274.1]
  U0041_06070 [WQD94149.1]
  U0041_13695 [WQD92043.1]
  U0041_14950 [WQD92276.1]
  U0041_00410 [WQD93101.1]
  U0041_21315 [WQD95515.1]
GT4+GT4+GT4
  U0041_00510 [WQD93120.1]
GT5
  U0041_14910 (GlgA) [WQD92270.1]
GT20
  U0041_01110 [WQD93230.1]
GT26
  U0041_04985 [WQD93948.1]
GT28
  U0041_07530 (MurG) [WQD94423.1]
GT35
  U0041_14895 [WQD92268.1]
GT39
  U0041_06670 [WQD94262.1]
GT51
  U0041_03495 (MtgA) [WQD93668.1]
  U0041_03365 [WQD93642.1]
  U0041_14435 [WQD92179.1]
GT107
  U0041_06140 [WQD94161.1]
GT119
  U0041_13945 (RodA) [WQD94892.1]
GTnc
  U0041_08115 [WQD94535.1]
CE4
  U0041_11865 (PuuE) [WQD91707.1]
CE9
  U0041_20330 (NagA) [WQD94977.1]
CE20
  U0041_20665 [WQD95039.1]
CBM48+GH13
  U0041_14900 (GlgB) [WQD94898.1]
  U0041_14920 (GlgX) [WQD94899.1]
CBM50
  U0041_00265 [WQD93075.1]